Protein biosynthesis > mRNA quality control > NMD Nonsense-Mediated Decay > SMG1C protein kinase complex
Trifolium pratense, MapMan bin assignment (PLAZA 5.0)

Identifier: 17.3.2.2
Parent bin: Protein biosynthesis > mRNA quality control > NMD Nonsense-Mediated Decay
Child terms with annotated genes: Protein biosynthesis > mRNA quality control > NMD Nonsense-Mediated Decay > SMG1C protein kinase complex > kinase component SMG1 (1); Protein biosynthesis > mRNA quality control > NMD Nonsense-Mediated Decay > SMG1C protein kinase complex > component SMG8 (1); Protein biosynthesis > mRNA quality control > NMD Nonsense-Mediated Decay > SMG1C protein kinase complex > component SMG9 (2)

Protein biosynthesis > mRNA quality control > NMD Nonsense-Mediated Decay > SMG1C protein kinase complex > kinase component SMG1 (1):
- TPR.G10228

Protein biosynthesis > mRNA quality control > NMD Nonsense-Mediated Decay > SMG1C protein kinase complex > component SMG8 (1):
- TPR.G21046

Protein biosynthesis > mRNA quality control > NMD Nonsense-Mediated Decay > SMG1C protein kinase complex > component SMG9 (2):
- TPR.G18971
- TPR.G22023
